(R)-pantothenate biosynthesis in Sulfurisoma sediminicola

Class: Cofactor biosynthesis. Proteins placed by automatic annotation (unreviewed entries).

Sub-pathway: (R)-pantoate from 3-methyl-2-oxobutanoate
Step 1 of 2: 3-methyl-2-oxobutanoate hydroxymethyltransferase (EC 2.1.2.11). Genes: panB (DFR35_0055, A0A497XMD9)
  (6R)-5,10-methylene-5,6,7,8-tetrahydrofolate + 3-methyl-2-oxobutanoate + H2O = 2-dehydropantoate + (6S)-5,6,7,8-tetrahydrofolate [RHEA:11824]

Sub-pathway: beta-alanine from L-aspartate
Step 1 of 1: aspartate 1-decarboxylase (EC 4.1.1.11). Genes: panD (DFR35_0057, A0A497XI42)
  L-aspartate + H(+) = beta-alanine + CO2 [RHEA:19497]

Sub-pathway: (R)-pantothenate from (R)-pantoate and beta-alanine
Step 1 of 1: pantoate--beta-alanine ligase (AMP-forming) (EC 6.3.2.1). Genes: panC (DFR35_0056, A0A497XJH6)
  (R)-pantoate + beta-alanine + ATP = (R)-pantothenate + AMP + diphosphate + H(+) [RHEA:10912]
